One subsystem of Gut microbiome atlas model msp_0515, a genome-scale metabolic model of unclassified Clostridium (metagenomic species pangenome msp_0515): 4 reactions.
The model file names no subsystems; reactions are grouped by the subsystem or pathway that their identifiers have in BiGG, VMH, KEGG or MetaCyc, so a group may be only a fragment of its pathway.

reaction | equation | compartment | EC | gene rule | PMID
phenylacrylic acid decarboxylase | H+ + 4-Coumarate => CO2 + 4-Vinylphenol | cytosol | 4.1.1.- | - | -
rxn02415 | H+ + Caffeate => CO2 + 3,4-Dihydroxystyrene | cytosol | 4.1.1.- | - | -
beta-D-Glucosyl-2-coumarinate glucohydrolase | H2O + beta-D-Glucosyl-2-coumarinate => D-Glucose + 2-Coumarinate | cytosol | 3.2.1.21 | - | -
S-adenosyl-L-methionine:caffeoyl-CoA 3-O-methyltransferase | S-Adenosyl-L-methionine + 5-Hydroxyferuloyl-CoA <=> S-Adenosyl-homocysteine + H+ + Sinapoyl-CoA | cytosol | 2.1.1.104 | - | -

Subsystem: Phenylpropanoid biosynthesis